Pathway: beta-Alanine metabolism - Fretibacter rubidus
KEGG pathway frb00410
Organism: Fretibacter rubidus (Prokaryotes > Bacteria > Alphaproteobacteria > Fretibacter)
Projected from a reference pathway through KEGG orthologs, so not all of it need apply to this organism.
Only part of this genome's gene assignments is listed here.
Class: Metabolism > Metabolism of other amino acids

## Reactions
* Propenoyl-CoA <=> 3-Hydroxypropionyl-CoA. 3-Hydroxypropionyl-CoA <=> Propenoyl-CoA + H2O (R03045, EC 4.2.1.17). Catalysed by enoyl-CoA hydratase: AB6B37_15880; 3-hydroxyacyl-CoA dehydrogenase / enoyl-CoA hydratase / 3-hydroxybutyryl-CoA epimerase: AB6B37_14525.
* beta-Alanine => Pantothenate. ATP + (R)-Pantoate + beta-Alanine <=> AMP + Diphosphate + Pantothenate (R02473, EC 6.3.2.1). Catalysed by pantoate--beta-alanine ligase: panC (AB6B37_11930).
* L-Aspartate => beta-Alanine. L-Aspartate <=> beta-Alanine + CO2 (R00489, EC 4.1.1.11). Catalysed by aspartate 1-decarboxylase: panD (AB6B37_06260).
